guanosine ribonucleotides de novo biosynthesis

Organism: Medicago truncatula
Source: MtruncatulaCyc table of 20230103 (computationally predicted pathway/genome database)

Identifier: PWY-7221
Pathway class: Purine Riboucleotide De Novo Biosynthesis
Part of: superpathway of purine nucleotides de novo biosynthesis I
Linked pathways: IMP -> Inosine-5'-phosphate Biosynthesis; GDP -> guanosine deoxyribonucleotides de novo biosynthesis I; GTP -> guanosine deoxyribonucleotides de novo biosynthesis II
Evidence in the reference record: experimental

Summary (from the reference record of this pathway):
The first purine nucleotide that is synthesized de novo is IMP. IMP is converted to XMP by the enzyme inosine 5'-monophosphate dehydrogenase, and the latter is converted to the first guanosine nucleotide, GMP, by the action of GMP synthetase, an enzyme that can use either glutamine or ammonia as substrate. GMP is phosphorylated to GDP and subsequently to GTP by the enzymes guanylate kinase and nucleoside diphosphate kinase, respectively. In bacterial systems genetic studies indicate that the majority of de novo purine biosynthetic genes are unlinked but may act as a single unit of regulation controlled by the `purR' repressor protein [PMID 2404765].

Steps:
1. IMP + H2O + NAD+ <=> XMP + NADH + H+ (EC 1.1.1.205; IMP-DEHYDROG-RXN)
   enzyme: inosine 5'-monophosphate dehydrogenase, encoded by MtrunA17_Chr7g0253221
2. XMP + H2O + L-glutamine + ATP => 2 H+ + L-glutamate + GMP + diphosphate + AMP (EC 6.3.5.2; GMP-SYN-GLUT-RXN)
   enzyme: xanthosine-5'-phosphate:L-glutamine amido-ligase (AMP-forming), encoded by MtrunA17_Chr8g0386931
3. ATP + GMP <=> ADP + GDP (EC 2.7.4.8; GUANYL-KIN-RXN)
   enzyme: guanylate kinase, encoded by MtrunA17_Chr2g0287261, MtrunA17_Chr7g0257781
4. ATP + GDP => ADP + GTP (EC 2.7.4.6; GDPKIN-RXN)
   no enzyme is linked to this step in the database

Genes (4): MtrunA17_Chr7g0253221, MtrunA17_Chr8g0386931, MtrunA17_Chr2g0287261, MtrunA17_Chr7g0257781
